Pathway: Fluorobenzoate degradation - Hymenobacter sublimis
KEGG pathway hsb00364
Organism: Hymenobacter sublimis (Prokaryotes > Bacteria > Bacteroidota > Hymenobacter)
Genes are placed on KEGG's reference pathway by orthology. The organism may not use every step.
Only part of this genome's gene assignments is listed here.
Class: Metabolism > Xenobiotics biodegradation and metabolism

Reactions:
  5-Fluoromuconolactone => 2-Maleylacetate. 5-Fluoromuconolactone + H2O <=> 2-Maleylacetate + Hydrofluoric acid (R08120, EC 3.1.1.45). Catalysed by carboxymethylenebutenolidase: MWH26_03125, MWH26_05895, MWH26_10135.
  4-Fluoromuconolactone => 2-Maleylacetate. 4-Fluoromuconolactone + H2O <=> 2-Maleylacetate + Hydrofluoric acid (R08121, EC 3.1.1.45). Catalysed by carboxymethylenebutenolidase: MWH26_03125, MWH26_05895, MWH26_10135.
